L-threonine biosynthesis in Oryza glumipatula

Class: Amino-acid biosynthesis. Proteins placed by automatic annotation (unreviewed entries).

Sub-pathway: L-threonine from L-aspartate
Step 1 of 5: aspartate kinase (EC 2.7.2.4). Genes: OGLUM01G46860 (A0A0D9YJI0), OGLUM03G40870 (A0A0D9ZFU9), OGLUM07G10060 (A0A0E0AIE0)
  L-aspartate + ATP = 4-phospho-L-aspartate + ADP [RHEA:23776]
Step 1 of 5: aspartate kinase (EC 2.7.2.4); homoserine dehydrogenase (EC 1.1.1.3). Genes: OGLUM08G12350 (A0A0E0AUA3), OGLUM09G05000 (A0A0E0B0Y7)
  L-aspartate + ATP = 4-phospho-L-aspartate + ADP [RHEA:23776]
  L-homoserine + NAD(+) = L-aspartate 4-semialdehyde + NADH + H(+) [RHEA:15757]
  L-homoserine + NADP(+) = L-aspartate 4-semialdehyde + NADPH + H(+) [RHEA:15761]
Step 2 of 5: aspartate-semialdehyde dehydrogenase (EC 1.2.1.11). Genes: OGLUM03G34720 (A0A0D9ZDH5)
  L-aspartate 4-semialdehyde + phosphate + NADP(+) = 4-phospho-L-aspartate + NADPH + H(+) [RHEA:24284]
Step 3 of 5: homoserine dehydrogenase (EC 1.1.1.3). Genes: OGLUM11G01430 (A0A0E0BET7), OGLUM12G02020 (A0A0E0BNA8)
  L-homoserine + NADP(+) = L-aspartate 4-semialdehyde + NADPH + H(+) [RHEA:15761]
Step 5 of 5: threonine synthase (EC 4.2.3.1). Genes: OGLUM01G31290 (A0A0D9YDI6), OGLUM05G26370 (A0A0E0A2E4)
  O-phospho-L-homoserine + H2O = L-threonine + phosphate [RHEA:10840]

Not placed at a step:
Other members. Genes: OGLUM07G10060 (A0A0E0AID9)
